Organism: Mesomycoplasma flocculare ATCC 27399. Proteins placed by automatic annotation (unreviewed entries).

Member: tRNA (guanine(46)-N(7))-methyltransferase (EC 2.1.1.33). Genes: trmB (MYF_01175, A0A0A8E731)
  guanosine(46) in tRNA + S-adenosyl-L-methionine = N(7)-methylguanosine(46) in tRNA + S-adenosyl-L-homocysteine [RHEA:42708]

Pathway: N(7)-methylguanine-tRNA biosynthesis (trna modification) in Mesomycoplasma flocculare ATCC 27399.
